Organism: Corymbia citriodora

Inferred computationally, by protein orthology, from the curated rice pathway; names of forms and residue numbers follow that pathway's proteins.

Steps, following the curated links (steps without a link are placed after those that make their inputs):

Reaction 1: Branched-chain amino acid aminotransferase
Reaction: 2OG + L-Val => KIV + L-Glu
Compartment: cytosol
Catalyst: gene-BT93_I0447, branched-chain-amino-acid:2-oxoglutarate transaminase activity (EC 2.6.1.42)
Where:
  2OG = 2-oxoglutarate(2-)
  L-Val = L-valine zwitterion
  KIV = 3-methyl-2-oxobutanoate
  L-Glu = L-glutamate(1-)
Follows, from another pathway: dihydroxy-acid dehydratase
Leads to: step 2

Reaction 2: 3-methyl-2-oxobutanoate hydroxymethyltransferase
Reaction: 5,10-methylene-THF + KIV + H2O => 2-dehydropantoate + THF
Compartment: cytosol
Catalyst: gene-BT93_B1351, 3-methyl-2-oxobutanoate hydroxymethyltransferase activity (EC 2.1.2.11)
Where:
  5,10-methylene-THF = (6R)-5,10-methylenetetrahydrofolic acid
  2-dehydropantoate = 2-dehydropantoic acid
  THF = (6S)-5,6,7,8-tetrahydrofolate(2-)

Reaction 3: Pantoate--beta-alanine ligase
Reaction: L-pantoate + b-Ala + ATP => PanK + PPi + AMP
Compartment: cytosol
Catalyst: gene-BT93_H0567, pantoate-beta-alanine ligase activity (EC 6.3.2.1)
Where:
  L-pantoate = (R)-pantoate
  b-Ala = beta-alanine zwitterion
  PanK = (R)-pantothenate
Leads on, in another pathway, to: Pantothenate kinase

Participating genes (3): gene-BT93_B1351, gene-BT93_H0567, gene-BT93_I0447

Pathway: Pantothenate biosynthesis II
Plant Reactome R-CCI-1119544; GO: pantothenate biosynthetic process (GO:0015940)

Parent pathway: Cofactor biosyntheses